Organism: Digitaria exilis
Source: MapMan bin assignment (PLAZA 5.0)

Genes assigned to this bin (2):
- Dexi5A01G0016940
- Dexi5B01G0017280

MapMan bin: Protein modification > phosphorylation > TKL protein kinase superfamily > MLK protein kinase families > protein kinase (MLK-PP2C)
Identifier: 18.4.1.31.3
Parent bin: Protein modification > phosphorylation > TKL protein kinase superfamily > MLK protein kinase families
